Clusters of the STRING functional association network
Organism: Cavia porcellus
Each line gives the genes, then the name.

RAB11FIP2, RAB25, RAB11FIP3, RAB11FIP4, Myo5b, RAB11FIP5, RAB11A, RAB11B, SFXN5, Rab11fip1 -> FIP domain , and Postsynaptic recycling endosome
RAB11FIP2, RAB11FIP5, RAB11A, RAB11B, Rab11fip1 -> Rab11-family interacting protein class I, and Regulation of multivesicular body size
RABGGTB, WDR41, RAB6A, RAB8B, RAB3GAP2, SMCR8, C9orf72, RABIF, GDI2, H0VPN9_CAVPO, RABGGTA, LMLN, RAB15, RAB1A, RAB3GAP1, RAB39B, RAB1B, GDI1, RAB39A, RAB19, RAB44, RAB18, RAB3D, RAB8A, CHM, RAB42 -> Mixed, incl. Rab subfamily of small GTPases, and GDP dissociation inhibitor
RABGGTB, RAB6A, RAB8B, RABIF, GDI2, H0VPN9_CAVPO, RABGGTA, RAB15, RAB1A, RAB1B, GDI1, RAB19, RAB44, RAB3D, RAB8A, CHM -> GDP dissociation inhibitor, and Rab subfamily of small GTPases
RABGGTB, RAB6A, GDI2, RABGGTA, RAB15, RAB1A, RAB1B, GDI1, RAB19, RAB44, CHM -> Mixed, incl. GDP dissociation inhibitor, and Rab geranylgeranyltransferase activity
RABGGTB, RABGGTA, RAB1A, RAB1B, GDI1, CHM -> Rab-protein geranylgeranyltransferase complex, and Rab GDI protein
RAB8B, RABIF, H0VPN9_CAVPO, RAB3D, RAB8A -> Golgi vesicle fusion to target membrane, and Golgi to plasma membrane transport vesicle
WDR41, SMCR8, C9orf72, RAB39B, RAB42 -> Atg1/ULK1 kinase complex, and Rab39
SLC2A1, SLC2A2, SLC2A4, RAB14, RAB2B, RAB10 -> Glucose transporter GLUT, and Phagosome maturation involved in apoptotic cell clearance
MICAL1, H0V1U5_CAVPO, DENND3, Mical3, RAB12, Rab13, Rilpl1, RAB28, MICALL2, Ehbp1l1, MICAL2 -> Mixed, incl. bMERB domain, and FAD-binding domain
H0V1U5_CAVPO, Mical3, Rab13, MICALL2, MICAL2 -> NADPH:sulfur oxidoreductase activity, and FAD binding domain
DENND3, RAB12, Rilpl1, RAB28, Ehbp1l1 -> Mixed, incl. Rab interacting lysosomal protein, and NT-type C2 domain
PSD2, PSD, TMEM236, SYDE2, SAMD12, PLEKHA3, CNKSR1, CALN1, ARF6, GOLGA4, IQSEC2, ARL14, RASL11B, CCDC158, PSD4, IQSEC3, ARFGEF1, ARL1, ARL15, H0VYW2_CAVPO, ARRDC2, SYNPO2, CYTH4, ARL10, CYTH3, LOC100720942, GLTP, FBXO8, ARFIP2, SMIM10L1, ARFIP1, CYTH2, IPCEF1, ENSCPOP00000027301, TRIM23, IQSEC1, PSD3, ARF1, CYTH1, ARFGEF2, CNKSR3, LOC100729438, Fam220a -> Regulation of ARF protein signal transduction, and Small GTPase superfamily, ARF/SAR type
PSD2, PSD, TMEM236, PLEKHA3, CALN1, ARF6, GOLGA4, IQSEC2, ARL14, CCDC158, PSD4, IQSEC3, ARFGEF1, ARL1, ARL15, H0VYW2_CAVPO, SYNPO2, CYTH4, ARL10, CYTH3, LOC100720942, GLTP, FBXO8, ARFIP2, SMIM10L1, ARFIP1, CYTH2, ENSCPOP00000027301, TRIM23, IQSEC1, PSD3, ARF1, CYTH1, ARFGEF2, LOC100729438, Fam220a -> Regulation of ARF protein signal transduction, and Small GTPase superfamily, ARF/SAR type
PSD2, PSD, PLEKHA3, ARF6, IQSEC2, ARL14, PSD4, ARFGEF1, ARL15, CYTH4, ARL10, CYTH3, LOC100720942, GLTP, FBXO8, SMIM10L1, CYTH2, ENSCPOP00000027301, TRIM23, IQSEC1, PSD3, ARF1, CYTH1, ARFGEF2, LOC100729438, Fam220a -> Regulation of ARF protein signal transduction, and Small GTPase superfamily, ARF type
PSD2, PSD, ARF6, IQSEC2, ARL14, PSD4, ARFGEF1, ARL15, CYTH4, CYTH3, FBXO8, SMIM10L1, CYTH2, TRIM23, IQSEC1, PSD3, ARF1, CYTH1, ARFGEF2, LOC100729438, Fam220a -> Sec7 domain superfamily, and Small GTPase superfamily, ARF type
PSD2, PSD, ARF6, IQSEC2, ARL15, CYTH4, CYTH3, FBXO8, SMIM10L1, CYTH2, TRIM23, IQSEC1, ARF1, CYTH1, LOC100729438, Fam220a -> Sec7 domain superfamily, and Small integral membrane protein 10
PSD2, ARF6, IQSEC2, CYTH4, CYTH3, CYTH2, IQSEC1, ARF1, CYTH1, LOC100729438 -> Sec7 domain superfamily, and Small GTPase superfamily, ARF type
ARF6, CYTH4, CYTH2, ARF1, CYTH1 -> Negative regulation of dendrite development, and ADP-ribosylation factor 1-5
ARL14, PSD4, ARFGEF1, PSD3, ARFGEF2 -> Sec7/BIG1-like, C-terminal domain, and Pleckstrin homology domain 9
SLIT1, ROBO1, SLIT3, ROBO2, SLIT2, ROBO4 -> Roundabout signaling pathway, and Regulation of commissural axon pathfinding by SLIT and ROBO
ARL1, H0VYW2_CAVPO, SYNPO2, ARFIP2, ARFIP1 -> Arfaptin family, and OCIA domain-containing protein 1/2
SYDE2, SAMD12, CNKSR1, RASL11B, ARRDC2, IPCEF1, CNKSR3 -> Mixed, incl. CRIC domain, and Aveugle-like, SAM domain
NECAP1, ITSN1, REPS1, AP4B1, SNAP91, REPS2, NECAP2, SYNRG, AAK1, EPN2, AP2A1, CLTC, HIP1R, H0VBH1_CAVPO, DNAJC6, Epn1, H0VDM4_CAVPO, Ap2b1, FCHO1, AP2A2, BMP2K, SGIP1, ITSN2, ENTHD1, EPN3, AP2S1, AP2M1, PICALM, GAS7, Tgoln2, EPS15L1, CLTCL1, GAK, CLTB, STON2, CLTA, EPS15, LOC100725073, ENSCPOP00000033061 -> Clathrin vesicle coat, and Eps15 homology domain
NECAP1, ITSN1, AP4B1, SNAP91, NECAP2, SYNRG, EPN2, AP2A1, CLTC, HIP1R, H0VBH1_CAVPO, DNAJC6, Ap2b1, FCHO1, AP2A2, SGIP1, ITSN2, ENTHD1, EPN3, AP2S1, AP2M1, PICALM, GAS7, Tgoln2, EPS15L1, CLTCL1, GAK, CLTB, STON2, CLTA, EPS15, LOC100725073, ENSCPOP00000033061 -> Clathrin coat of coated pit, and Epsin N-terminal homology (ENTH) domain
NECAP1, ITSN1, AP4B1, SNAP91, NECAP2, EPN2, AP2A1, CLTC, HIP1R, Ap2b1, AP2A2, SGIP1, ITSN2, EPN3, AP2S1, AP2M1, PICALM, Tgoln2, EPS15L1, CLTCL1, GAK, CLTB, STON2, CLTA, EPS15, ENSCPOP00000033061 -> Clathrin coat of coated pit, and Epsin N-terminal homology (ENTH) domain
NECAP1, ITSN1, AP4B1, NECAP2, EPN2, AP2A1, CLTC, HIP1R, ITSN2, EPN3, PICALM, EPS15L1, CLTCL1, GAK, CLTB, STON2, CLTA, EPS15, ENSCPOP00000033061 -> Mixed, incl. Clathrin coat of coated pit, and NECAP, PHear domain
NECAP1, ITSN1, AP4B1, NECAP2, AP2A1, CLTC, HIP1R, ITSN2, PICALM, CLTCL1, GAK, CLTB, CLTA, ENSCPOP00000033061 -> Mixed, incl. Coated pit, and NECAP, PHear domain
NECAP1, ITSN1, NECAP2, AP2A1, ENSCPOP00000033061 -> NECAP, PHear domain, and Coatomer/calthrin adaptor appendage, C-terminal subdomain
CLTC, HIP1R, PICALM, GAK, CLTB -> Clathrin-coated pit assembly, and Sla2 family
EPN2, EPN3, EPS15L1, STON2, EPS15 -> Ubiquitin interacting motif
Ap2b1, AP2A2, AP2S1, AP2M1, Tgoln2 -> AP-2 adaptor complex
AP3B1, AP1G2, AP3M2, AP1M1, AP3D1, AP3M1, AP4M1, AP4S1, AP4E1, AP3B2, AP1S1, AP1S2, AP3S2, AP3S1, ARF3, AP1G1, LOC100727246, AP1S3, AP1B1, AP1M2, ENSCPOP00000031438 -> AP-type membrane coat adaptor complex
AP1G2, AP1M1, AP4M1, AP4S1, AP4E1, AP1S1, AP1S2, AP1G1, AP1S3, AP1B1, AP1M2 -> AP-1 adaptor complex, and AP-4 adaptor complex
AP1S2, AP1G1, AP1S3, AP1B1, AP1M2 -> AP-1 complex subunit sigma, and Basolateral protein secretion
AP3B1, AP3M2, AP3D1, AP3M1, AP3B2, AP3S1 -> AP-3 adaptor complex, and Clathrin adaptor, mu subunit
DNM3, CTTN, DNMBP, HCLS1, AMPH, BIN3, H0VY49_CAVPO, BIN1, DNM2, DNM1 -> Amphiphysin, and Dynamin stalk domain
DNM3, CTTN, HCLS1, DNM2, DNM1 -> Hs1/Cortactin, and Dynamin stalk domain
DNMBP, AMPH, BIN3, H0VY49_CAVPO, BIN1 -> Amphiphysin, and Unidimensional cell growth
CBLC, SH3GL3, SH3KBP1, SH3GL2, SH3GL1 -> Endophilin-A, SH3 domain, and Adaptor protein Cbl
